# Propanoate metabolism - Cellvibrio japonicus
KEGG pathway cja00640
Organism: Cellvibrio japonicus (Prokaryotes > Bacteria > other Gammaproteobacteria > Cellvibrio)
Projected from a reference pathway through KEGG orthologs, so not all of it need apply to this organism.
Class: Metabolism > Carbohydrate metabolism

## Reactions
* (Z)-But-2-ene-1,2,3-tricarboxylate <=> (2S,3R)-3-Hydroxybutane-1,2,3-tricarboxylate. (2S,3R)-3-Hydroxybutane-1,2,3-tricarboxylate <=> (Z)-But-2-ene-1,2,3-tricarboxylate + H2O (R04425, EC 4.2.1.99). Catalysed by aconitate hydratase 2 / 2-methylisocitrate dehydratase: acnB (CJA_2001).
* Propanoyl-CoA <=> Propionyladenylate. Propionyladenylate + CoA <=> AMP + Propanoyl-CoA (R00926, EC 6.2.1.1). Catalysed by acetyl-CoA synthetase: acsA (CJA_2972).
* Propionyladenylate <=> Propanoate. ATP + Propanoate <=> Diphosphate + Propionyladenylate (R01354, EC 6.2.1.1). Catalysed by acetyl-CoA synthetase: acsA.
* Enzyme N6-(dihydrolipoyl)lysine => Enzyme N6-(lipoyl)lysine. Enzyme N6-(dihydrolipoyl)lysine + NAD+ <=> Enzyme N6-(lipoyl)lysine + NADH + H+ (R07618, EC 1.8.1.4). Catalysed by dihydrolipoyl dehydrogenase: CJA_1507, CJA_3573.
* Acetyl-CoA => Malonyl-CoA. ATP + Acetyl-CoA + HCO3- <=> ADP + Orthophosphate + Malonyl-CoA (R00742, EC 6.4.1.2). Catalysed by acetyl-CoA carboxylase, biotin carboxylase subunit: accC (CJA_2741); acetyl-CoA carboxylase carboxyl transferase subunit alpha: accA (CJA_1129); acetyl-CoA carboxylase carboxyl transferase subunit beta: accD (CJA_1753); acetyl-CoA carboxylase biotin carboxyl carrier protein: accB (CJA_2740).
* Succinate <=> Succinyl-CoA. ATP + Succinate + CoA <=> ADP + Orthophosphate + Succinyl-CoA (R00405, EC 6.2.1.5). Catalysed by succinyl-CoA synthetase alpha subunit: CJA_1510; succinyl-CoA synthetase beta subunit: sucC (CJA_1508).
* Glycerone phosphate => Methylglyoxal. Glycerone phosphate <=> Methylglyoxal + Orthophosphate (R01016, EC 4.2.3.3). Catalysed by methylglyoxal synthase: mgsA (CJA_1761).
* Methylglyoxal => Hydroxyacetone. Methylglyoxal + NADPH + H+ <=> Hydroxyacetone + NADP+ (R02528, EC 1.1.1.-). Catalysed by NADP-dependent alcohol dehydrogenase: CJA_0513.

## Compounds on the reference map, across all species
Acetyl-CoA; Oxaloacetate; Succinate; Thiamin diphosphate; Malonyl-CoA; Succinyl-CoA; beta-Alanine; Propanoyl-CoA; 2-Oxobutanoate; Glycerone phosphate; Propanoate; (S)-Lactate; 3-Oxopropanoate; (S)-Lactaldehyde; Propanal; Acrylic acid; Methylglyoxal; Propane-1,2-diol; (S)-Methylmalonyl-CoA; Propynoate; Lactoyl-CoA; Propenoyl-CoA; 3-Hydroxypropanoate; (R)-Methylmalonyl-CoA; Methylmalonate; 2-Methylcitrate; beta-Alanyl-CoA; Propanoyl phosphate; (Z)-But-2-ene-1,2,3-tricarboxylate; (2S,3R)-3-Hydroxybutane-1,2,3-tricarboxylate; Hydroxyacetone; 3-Hydroxypropionyl-CoA; Propane-1-ol; Propionyladenylate; 2-Hydroxybutanoic acid; 3-Oxopropionyl-CoA; (S)-Methylmalonate semialdehyde; Enzyme N6-(lipoyl)lysine; Enzyme N6-(dihydrolipoyl)lysine; 2-(alpha-Hydroxypropyl)thiamine diphosphate; Enzyme N6-(S-propyldihydrolipoyl)lysine; 2-Methyl-trans-aconitate

## Related pathways
* Glycolysis / Gluconeogenesis; Citrate cycle (TCA cycle); Glycine, serine and threonine metabolism; Cysteine and methionine metabolism; Valine, leucine and isoleucine degradation; beta-Alanine metabolism; Pyruvate metabolism; C5-Branched dibasic acid metabolism; Pantothenate and CoA biosynthesis
